Protein sumoylation in Verticillium dahliae VdLs.17

Class: Protein modification. Proteins placed by automatic annotation (unreviewed entries).

Other members. Genes: VDAG_06319 (G2X761), VDAG_07483 (G2XBF1)
